tRNA modification in Cylindrospermopsis raciborskii N8

Genome GCF_018139025.1 (Cyanobacteriota); 37 of 67 orthologous groups present.

- DusA, tRNA-dihydrouridine synthase (COG0042; EC 1.3.1.91): J9B92_RS12175 (WP_211941766.1, 340 aa)
- MiaA, tRNA A37 N6-isopentenylltransferase MiaA (COG0324; EC 2.5.1.75): J9B92_RS10255 (WP_211941698.1, 310 aa)
- MiaB, tRNA A37 methylthiotransferase MiaB (COG0621; EC 2.8.4.3): J9B92_RS01370 (WP_211942062.1, 439 aa), J9B92_RS15365 (WP_057178550.1, 447 aa)
- TsaB, tRNA A37 threonylcarbamoyladenosine modification protein TsaB (COG1214): J9B92_RS08570 (WP_057178684.1, 217 aa)
- TsaC, tRNA A37 threonylcarbamoyladenosine synthetase subunit TsaC/SUA5/YrdC (COG0009; EC 2.7.7.87): J9B92_RS08545 (WP_006276761.1, 217 aa), J9B92_RS17210 (WP_115539407.1, 190 aa)
- TsaD, tRNA A37 threonylcarbamoyltransferase TsaD (COG0533; EC 2.3.1.234): J9B92_RS01890 (WP_211942086.1, 347 aa)
- TsaE, tRNA A37 threonylcarbamoyladenosine biosynthesis protein TsaE (COG0802): J9B92_RS03715 (WP_057179091.1, 142 aa)
- TrmB, tRNA G46 N7-methylase TrmB (COG0220; EC 2.1.1.33): J9B92_RS08595 (WP_057178679.1, 206 aa)
- TrmD, tRNA G37 N-methylase TrmD (COG0336; EC 2.1.1.228): J9B92_RS07145 (WP_040008604.1, 242 aa)
- MnmA, tRNA U34 2-thiouridine synthase MnmA/TrmU, contains the PP-loop ATPase domain (COG0482; EC 2.8.1.13): J9B92_RS11760 (WP_057177032.1, 349 aa)
- MnmC, tRNA U34 5-methylaminomethyl-2-thiouridine-forming methyltransferase MnmC (COG4121; EC 2.1.1.61): J9B92_RS06635 (WP_057178117.1, 296 aa)
- MnmE, tRNA U34 5-carboxymethylaminomethyl modifying GTPase MnmE/TrmE (COG0486): J9B92_RS00730 (WP_211942034.1, 460 aa)
- MnmG, tRNA U34 5-carboxymethylaminomethyl modifying enzyme MnmG/GidA (COG0445): J9B92_RS08880 (WP_244982330.1, 646 aa)
- PcnB, tRNA nucleotidyltransferase/poly(A) polymerase (COG0617; EC 2.7.7.72): J9B92_RS01075 (WP_211942049.1, 912 aa), J9B92_RS08560 (WP_115538837.1, 423 aa)
- QueA, S-adenosylmethionine:tRNA-ribosyltransferase-isomerase (queuine synthetase) (COG0809; EC 2.4.99.17): J9B92_RS13740 (WP_057178662.1, 371 aa)
- QueC, 7-cyano-7-deazaguanine synthase (queuosine biosynthesis) (COG0603; EC 6.3.4.20): J9B92_RS05615 (WP_211942226.1, 222 aa)
- QueD, 6-pyruvoyl-tetrahydropterin synthase (COG0720; EC 4.1.2.50): J9B92_RS12025 (WP_115538152.1, 420 aa), J9B92_RS13885 (WP_006277380.1, 129 aa)
- QueE, 7-carboxy-7-deazaguanine synthase NrdG/QueE (COG0602; EC:4.3.99.3): J9B92_RS09570 (WP_057177347.1, 210 aa), J9B92_RS13830 (WP_141303655.1, 208 aa)
- QueFC, NADPH-dependent 7-cyano-7-deazaguanine reductase QueF, C-terminal domain (COG0780; EC 1.7.1.13): J9B92_RS10965 (WP_211941734.1, 142 aa)
- QueG, Epoxyqueuosine reductase QueG (queuosine biosynthesis) (COG1600; EC 1.17.99.6): J9B92_RS00095 (WP_057176979.1, 324 aa)
- SpoU, tRNA G18 (ribose-2'-O)-methylase SpoU (COG0566; EC 2.1.1.34): J9B92_RS07305 (WP_006276515.1, 320 aa), J9B92_RS09505 (WP_057177810.1, 263 aa)
- TadA, tRNA(Arg) A34 adenosine deaminase TadA (COG0590; EC 3.5.4.33): J9B92_RS01990 (WP_006276022.1, 154 aa)
- RluF, tRNA(Tyr)-35 pseudouridylate synthase RluF (COG1187): J9B92_RS01335 (WP_006276321.1, 191 aa), J9B92_RS10515 (WP_211941718.1, 252 aa)
- Tgt, Queuine/archaeosine tRNA-ribosyltransferase (COG0343; EC 2.4.2.29): J9B92_RS02715 (WP_057178746.1, 373 aa)
- TilS, tRNA(Ile)-lysidine synthase TilS/MesJ or tRNA-C32 2-thiocytidine synthase TtcA (COG0037; EC 6.3.4.19;EC 2.8.1.-): J9B92_RS15330 (WP_057178553.1, 335 aa)
- Trm4, tRNA-C34 or C48 C5-methylase Trm4/Trm9 (COG0144; EC:2.1.1.229;EC 2.1.1.-): J9B92_RS11080 (WP_115538391.1, 315 aa), J9B92_RS11525 (WP_057177427.1, 446 aa)
- TrmA, tRNA/tmRNA/rRNA uracil-C5-methylase, TrmA/RlmC/RlmD family (COG2265; EC 2.1.1.35;EC 2.1.1.189;EC 2.1.1.190): J9B92_RS14285 (WP_057178038.1, 455 aa)
- TrmFO, Folate-dependent tRNA-U54 methylase TrmFO/GidA (COG1206; EC 2.1.1.74): J9B92_RS01030 (WP_006279048.1, 452 aa)
- TrmJ, tRNA-C32,U32 (ribose-2'-O)-methylase TrmJ or a related methyltransferase (COG0565; EC 2.1.1.200): J9B92_RS03835 (WP_057178963.1, 245 aa)
- Dcm, tRNA-C38 C5-methylase DNMT2/TRDMT1 (COG0270; EC 2.1.1.204): J9B92_RS05950 (WP_211942239.1, 436 aa), J9B92_RS05995 (WP_057177987.1, 473 aa), J9B92_RS06435 (WP_211942480.1, 313 aa), J9B92_RS11135 (WP_057178860.1, 384 aa), J9B92_RS16565 (WP_057177610.1, 422 aa)
- CmoB, tRNA-U34 carboxymethyltransferase CmoB (COG0500; EC 2.5.1.-): J9B92_RS07785 (WP_096547367.1, 378 aa)
- CmoM, tRNA-U34 5-carboxymethoxyuridine methylase CmoM (COG2227; EC:2.1.1.-): J9B92_RS07755 (WP_096547361.1, 228 aa), J9B92_RS07775 (WP_096547365.1, 411 aa), J9B92_RS07960 (WP_211942369.1, 281 aa), J9B92_RS08015 (WP_244982427.1, 207 aa), J9B92_RS08985 (WP_057177742.1, 247 aa), J9B92_RS10130 (WP_057178253.1, 341 aa), J9B92_RS12430 (WP_057177115.1, 393 aa), J9B92_RS12480 (WP_057177122.1, 227 aa)
- TapT, tRNA-U47 aminocarboxypropyltransferase TapT (COG1187; EC:2.5.1.25): J9B92_RS01335 (WP_006276321.1, 191 aa), J9B92_RS10515 (WP_211941718.1, 252 aa)
- TrmL, tRNA(Leu) C34 or U34 (ribose-2'-O)-methylase TrmL, contains SPOUT domain (COG0219; EC 2.1.1.207): J9B92_RS11835 (WP_115538988.1, 153 aa)
- TrmR, tRNA 5-hydroxyU34 O-methylase TrmR/YrrM (COG4122; EC 2.1.1.-): J9B92_RS00925 (WP_211942043.1, 220 aa)
- TruA, tRNA-U38,U39,U40 pseudouridine synthase TruA (COG0101; EC 5.4.99.12): J9B92_RS04995 (WP_057177479.1, 292 aa)
- TruB, tRNA-U55 pseudouridine synthase TruB (COG0130; EC 5.4.99.25): J9B92_RS04655 (WP_141303176.1, 291 aa)
Not found in this genome: MiaE (COG4445), TcdA (COG1179), Bud32 (COG3642), Pcc1 (COG2892), Trm11 (COG1041), CCA1 (COG1746), Cgi121 (COG1617), Gcd14 (COG2519), Pus10 (COG1258), SEN2 (COG1676), SelU (COG2603), Tan1 (COG1818), Thg1 (COG4021), TiaS (COG1571), TmcA (COG1444), TmcAL (COG1323), Trl1 (COG5324), Trm5 (COG2520), Trm7 (COG0293), TrmK (COG2384), TrmN6 (COG4123), TrmO (COG1720), TrmY (COG1901), Trm1 (COG1867), Trm10 (COG2419), Trm14 (COG0116), TruD (COG0585), Tyw1 (COG0731), Tyw3 (COG1590),  (COG2117)
